Valine, leucine and isoleucine degradation - Novosphingobium sp. PP1Y
KEGG pathway npp00280
Organism: Novosphingobium sp. PP1Y (Prokaryotes > Bacteria > Alphaproteobacteria > Novosphingobium)
The steps and any description are KEGG's general ones. This genome's genes are matched to them by orthology.
Class: Metabolism > Amino acid metabolism

## Propanoyl-CoA metabolism, propanoyl-CoA => succinyl-CoA (module M00741, complete in this genome)
(1) Propanoyl-CoA => (S)-Methylmalonyl-CoA. ATP + Propanoyl-CoA + HCO3- <=> ADP + Orthophosphate + (S)-Methylmalonyl-CoA (R01859, EC 6.4.1.3). Catalysed by propionyl-CoA carboxylase alpha subunit: PP1Y_AT29672; propionyl-CoA carboxylase beta subunit: PP1Y_AT29745.
(2) (S)-Methylmalonyl-CoA <=> (R)-Methylmalonyl-CoA. (R)-Methylmalonyl-CoA <=> (S)-Methylmalonyl-CoA (R02765, EC 5.1.99.1). Catalysed by methylmalonyl-CoA/ethylmalonyl-CoA epimerase: PP1Y_AT29728.
(3) (R)-Methylmalonyl-CoA <=> Succinyl-CoA (R00833, EC 5.4.99.2). Catalysed by methylmalonyl-CoA mutase: PP1Y_AT29712.

## Leucine degradation, leucine => acetoacetate + acetyl-CoA (module M00036, partly present)
(1) L-Leucine <=> 4-Methyl-2-oxopentanoate. L-Leucine + 2-Oxoglutarate <=> 4-Methyl-2-oxopentanoate + L-Glutamate (R01090, EC 2.6.1.42). Catalysed by branched-chain amino acid aminotransferase: PP1Y_AT20098.
(2) 4-Methyl-2-oxopentanoate + Enzyme N6-(lipoyl)lysine => [Dihydrolipoyllysine-residue (2-methylpropanoyl)transferase] S-(3-methylbutanoyl)dihydrolipoyllysine. 4-Methyl-2-oxopentanoate + Thiamin diphosphate <=> 3-Methyl-1-hydroxybutyl-ThPP + CO2 (R07601, EC 1.2.4.4). Catalysed by 2-oxoisovalerate dehydrogenase E1 component subunit alpha: PP1Y_AT28841; 2-oxoisovalerate dehydrogenase E1 component subunit beta: PP1Y_AT28832. Then: 3-Methyl-1-hydroxybutyl-ThPP + Enzyme N6-(lipoyl)lysine <=> [Dihydrolipoyllysine-residue (2-methylpropanoyl)transferase] S-(3-methylbutanoyl)dihydrolipoyllysine + Thiamin diphosphate (R07602, EC 1.2.4.4). Catalysed by 2-oxoisovalerate dehydrogenase E1 component subunit alpha: PP1Y_AT28841; 2-oxoisovalerate dehydrogenase E1 component subunit beta: PP1Y_AT28832.
(3) [Dihydrolipoyllysine-residue (2-methylpropanoyl)transferase] S-(3-methylbutanoyl)dihydrolipoyllysine => 3-Methylbutanoyl-CoA + Enzyme N6-(dihydrolipoyl)lysine. 3-Methylbutanoyl-CoA + Enzyme N6-(dihydrolipoyl)lysine <=> CoA + [Dihydrolipoyllysine-residue (2-methylpropanoyl)transferase] S-(3-methylbutanoyl)dihydrolipoyllysine (R04097, EC 2.3.1.168). Catalysed by 2-oxoisovalerate dehydrogenase E2 component (dihydrolipoyl transacylase): PP1Y_AT28822.
(4) Enzyme N6-(dihydrolipoyl)lysine => Enzyme N6-(lipoyl)lysine. Enzyme N6-(dihydrolipoyl)lysine + NAD+ <=> Enzyme N6-(lipoyl)lysine + NADH + H+ (R07618, EC 1.8.1.4). Catalysed by dihydrolipoyl dehydrogenase: PP1Y_AT17260, PP1Y_AT25757.
(5) From the product of step 3: 3-Methylbutanoyl-CoA => 3-Methylcrotonyl-CoA. 3-Methylbutanoyl-CoA + FAD <=> 3-Methylcrotonyl-CoA + FADH2 (R04095, EC 1.3.8.4, 1.3.8.7). Catalysed by acyl-CoA dehydrogenase: PP1Y_AT12686, PP1Y_AT12791, PP1Y_AT12890, PP1Y_AT13773, PP1Y_AT31431, PP1Y_AT31933; isovaleryl-CoA dehydrogenase: PP1Y_Mpl5168.
(6) 3-Methylcrotonyl-CoA => 3-Methylglutaconyl-CoA. ATP + 3-Methylcrotonyl-CoA + HCO3- <=> ADP + Orthophosphate + 3-Methylglutaconyl-CoA (R04138, EC 6.4.1.4). Catalysed by 3-methylcrotonyl-CoA carboxylase alpha subunit: PP1Y_AT4385; 3-methylcrotonyl-CoA carboxylase beta subunit: PP1Y_AT4367.
(7) 3-Methylglutaconyl-CoA <=> (S)-3-Hydroxy-3-methylglutaryl-CoA. Reaction R02085. No gene is listed for this step.
(8) (S)-3-Hydroxy-3-methylglutaryl-CoA => Acetoacetate. (S)-3-Hydroxy-3-methylglutaryl-CoA <=> Acetyl-CoA + Acetoacetate (R01360, EC 4.1.3.4). Catalysed by hydroxymethylglutaryl-CoA lyase: PP1Y_AT10434, PP1Y_Mpl7243.

## Further reactions
  L-Leucine <=> 4-Methyl-2-oxopentanoate. L-Leucine + H2O + NAD+ <=> 4-Methyl-2-oxopentanoate + Ammonia + NADH + H+ (R01088, EC 1.4.1.9). Catalysed by leucine dehydrogenase: PP1Y_Mpl2025.
  3-Methyl-2-oxobutanoic acid + Thiamin diphosphate => 2-Methyl-1-hydroxypropyl-ThPP. 3-Methyl-2-oxobutanoic acid + Thiamin diphosphate <=> 2-Methyl-1-hydroxypropyl-ThPP + CO2 (R07599, EC 1.2.4.4). Catalysed by 2-oxoisovalerate dehydrogenase E1 component subunit alpha: PP1Y_AT28841; 2-oxoisovalerate dehydrogenase E1 component subunit beta: PP1Y_AT28832.
  2-Methyl-1-hydroxypropyl-ThPP + Enzyme N6-(lipoyl)lysine <=> [Dihydrolipoyllysine-residue (2-methylpropanoyl)transferase] S-(2-methylpropanoyl)dihydrolipoyllysine + Thiamin diphosphate (R07600, EC 1.2.4.4). Catalysed by 2-oxoisovalerate dehydrogenase E1 component subunit alpha: PP1Y_AT28841; 2-oxoisovalerate dehydrogenase E1 component subunit beta: PP1Y_AT28832.
  (S)-3-Methyl-2-oxopentanoic acid + Thiamin diphosphate => 2-Methyl-1-hydroxybutyl-ThPP. (S)-3-Methyl-2-oxopentanoic acid + Thiamin diphosphate <=> 2-Methyl-1-hydroxybutyl-ThPP + CO2 (R07603, EC 1.2.4.4). Catalysed by 2-oxoisovalerate dehydrogenase E1 component subunit alpha: PP1Y_AT28841; 2-oxoisovalerate dehydrogenase E1 component subunit beta: PP1Y_AT28832.
  Enzyme N6-(lipoyl)lysine + 2-Methyl-1-hydroxybutyl-ThPP => [Dihydrolipoyllysine-residue (2-methylpropanoyl)transferase] S-(2-methylbutanoyl)dihydrolipoyllysine + Thiamin diphosphate. 2-Methyl-1-hydroxybutyl-ThPP + Enzyme N6-(lipoyl)lysine <=> [Dihydrolipoyllysine-residue (2-methylpropanoyl)transferase] S-(2-methylbutanoyl)dihydrolipoyllysine + Thiamin diphosphate (R07604, EC 1.2.4.4). Catalysed by 2-oxoisovalerate dehydrogenase E1 component subunit alpha: PP1Y_AT28841; 2-oxoisovalerate dehydrogenase E1 component subunit beta: PP1Y_AT28832.
  [Dihydrolipoyllysine-residue (2-methylpropanoyl)transferase] S-(2-methylbutanoyl)dihydrolipoyllysine => (S)-2-Methylbutanoyl-CoA + Enzyme N6-(dihydrolipoyl)lysine. (S)-2-Methylbutanoyl-CoA + Enzyme N6-(dihydrolipoyl)lysine <=> CoA + [Dihydrolipoyllysine-residue (2-methylpropanoyl)transferase] S-(2-methylbutanoyl)dihydrolipoyllysine (R03174, EC 2.3.1.168). Catalysed by 2-oxoisovalerate dehydrogenase E2 component (dihydrolipoyl transacylase): PP1Y_AT28822.
  (S)-2-Methylbutanoyl-CoA => 2-Methylbut-2-enoyl-CoA. (S)-2-Methylbutanoyl-CoA + Acceptor <=> 2-Methylbut-2-enoyl-CoA + Reduced acceptor (R03172, EC 1.3.8.7). Catalysed by acyl-CoA dehydrogenase: PP1Y_AT12686, PP1Y_AT12791, PP1Y_AT12890, PP1Y_AT13773, PP1Y_AT31431, PP1Y_AT31933.
  2-Methylbut-2-enoyl-CoA => (2S,3S)-3-Hydroxy-2-methylbutanoyl-CoA. (2S,3S)-3-Hydroxy-2-methylbutanoyl-CoA <=> 2-Methylbut-2-enoyl-CoA + H2O (R04204, EC 4.2.1.17). Catalysed by enoyl-CoA hydratase: PP1Y_AT20327.
  2-Methylacetoacetyl-CoA => Propanoyl-CoA + Acetyl-CoA. Propanoyl-CoA + Acetyl-CoA <=> CoA + 2-Methylacetoacetyl-CoA (R00927, EC 2.3.1.16). Catalysed by acetyl-CoA acyltransferase: PP1Y_AT12778, PP1Y_AT34684, PP1Y_Mpl2944, PP1Y_Mpl2994.
  Acetyl-CoA <=> Acetoacetyl-CoA. 2 Acetyl-CoA <=> CoA + Acetoacetyl-CoA (R00238, EC 2.3.1.16, 2.3.1.9). Catalysed by acetyl-CoA C-acetyltransferase: PP1Y_AT12778, PP1Y_Mpl2944, PP1Y_Mpl2994, PP1Y_AT27433, PP1Y_AT29734, PP1Y_AT31387, PP1Y_AT31984; acetyl-CoA acyltransferase: PP1Y_AT12778, PP1Y_AT34684, PP1Y_Mpl2944, PP1Y_Mpl2994.
  [Dihydrolipoyllysine-residue (2-methylpropanoyl)transferase] S-(2-methylpropanoyl)dihydrolipoyllysine => 2-Methylpropanoyl-CoA + Enzyme N6-(dihydrolipoyl)lysine. 2-Methylpropanoyl-CoA + Enzyme N6-(dihydrolipoyl)lysine <=> CoA + [Dihydrolipoyllysine-residue (2-methylpropanoyl)transferase] S-(2-methylpropanoyl)dihydrolipoyllysine (R02662, EC 2.3.1.168). Catalysed by 2-oxoisovalerate dehydrogenase E2 component (dihydrolipoyl transacylase): PP1Y_AT28822.
  2-Methylpropanoyl-CoA => 2-Methylprop-2-enoyl-CoA. 2-Methylpropanoyl-CoA + Acceptor <=> 2-Methylprop-2-enoyl-CoA + Reduced acceptor (R02661, EC 1.3.8.7). Catalysed by acyl-CoA dehydrogenase: PP1Y_AT12686, PP1Y_AT12791, PP1Y_AT12890, PP1Y_AT13773, PP1Y_AT31431, PP1Y_AT31933.
  2-Methylprop-2-enoyl-CoA => (S)-3-Hydroxyisobutyryl-CoA. 2-Methylprop-2-enoyl-CoA + H2O <=> (S)-3-Hydroxyisobutyryl-CoA (R04224, EC 4.2.1.17). Catalysed by enoyl-CoA hydratase: PP1Y_AT20327.
  (S)-3-Hydroxyisobutyrate <=> (S)-Methylmalonate semialdehyde. (S)-3-Hydroxyisobutyrate + NAD+ <=> (S)-Methylmalonate semialdehyde + NADH + H+ (R05066, EC 1.1.1.31). Catalysed by 3-hydroxyisobutyrate dehydrogenase: PP1Y_AT20334.
  (S)-Methylmalonate semialdehyde => Methylmalonate. (S)-Methylmalonate semialdehyde + NAD+ + H2O <=> Methylmalonate + NADH + H+ (R03869, EC 1.2.1.3). Catalysed by aldehyde dehydrogenase (NAD+): PP1Y_AT11682, PP1Y_Mpl4225, PP1Y_Mpl6357.
  Methylmalonate => (R)-Methylmalonyl-CoA. Methylmalonate + CoA + ATP <=> (R)-Methylmalonyl-CoA + AMP + Diphosphate (R03383, EC 6.2.1.-). Catalysed by malonyl-CoA/methylmalonyl-CoA synthetase: PP1Y_AT11028.
  3-Methylcrotonyl-CoA <=> 3-Hydroxyisovaleryl-CoA. 3-Hydroxyisovaleryl-CoA <=> 3-Methylcrotonyl-CoA + H2O (R04137, EC 4.2.1.17). Catalysed by enoyl-CoA hydratase: PP1Y_AT20327.
  Acetoacetate <=> Acetoacetyl-CoA. Succinyl-CoA + Acetoacetate <=> Succinate + Acetoacetyl-CoA (R00410, EC 2.8.3.5). Catalysed by 3-oxoacid CoA-transferase subunit A: PP1Y_AT4206; 3-oxoacid CoA-transferase subunit B: PP1Y_AT4209.
  L-Valine <=> 3-Methyl-2-oxobutanoic acid. L-Valine + 2-Oxoglutarate <=> 3-Methyl-2-oxobutanoic acid + L-Glutamate (R01214, EC 2.6.1.42). Catalysed by branched-chain amino acid aminotransferase: PP1Y_AT20098.
  L-Valine <=> 3-Methyl-2-oxobutanoic acid. L-Valine + H2O + NAD+ <=> 3-Methyl-2-oxobutanoic acid + Ammonia + NADH + H+ (R01434, EC 1.4.1.9). Catalysed by leucine dehydrogenase: PP1Y_Mpl2025.
  L-Isoleucine <=> (S)-3-Methyl-2-oxopentanoic acid. L-Isoleucine + 2-Oxoglutarate <=> (S)-3-Methyl-2-oxopentanoic acid + L-Glutamate (R02199, EC 2.6.1.42). Catalysed by branched-chain amino acid aminotransferase: PP1Y_AT20098.

## Compounds on the reference map, across all species
Acetyl-CoA; Thiamin diphosphate; Succinyl-CoA; Propanoyl-CoA; L-Leucine; 3-Methyl-2-oxobutanoic acid; Acetoacetate; L-Valine; 4-Methyl-2-oxopentanoate; Acetoacetyl-CoA; 2-Methyl-3-oxopropanoate; (S)-3-Hydroxy-3-methylglutaryl-CoA; L-Isoleucine; 2-Methylpropanoyl-CoA; (S)-3-Methyl-2-oxopentanoic acid; (S)-Methylmalonyl-CoA; (R)-3-Amino-2-methylpropanoate; (R)-Methylmalonyl-CoA; Methylmalonate; 3-Methylbutanoyl-CoA; 3-Methylcrotonyl-CoA; 3-Methylglutaconyl-CoA; L-3-Aminoisobutanoate; 2-Methylacetoacetyl-CoA; 2-Methylbut-2-enoyl-CoA; 2-Methylprop-2-enoyl-CoA; (2S,3S)-3-Hydroxy-2-methylbutanoyl-CoA; Branched chain fatty acid; 3-Hydroxyisovaleryl-CoA; (S)-3-Hydroxyisobutyryl-CoA; (S)-3-Hydroxyisobutyrate; (S)-Methylmalonate semialdehyde; Enzyme N6-(lipoyl)lysine; Enzyme N6-(dihydrolipoyl)lysine; 3-Methyl-1-hydroxybutyl-ThPP; [Dihydrolipoyllysine-residue (2-methylpropanoyl)transferase] S-(3-methylbutanoyl)dihydrolipoyllysine; 2-Methyl-1-hydroxypropyl-ThPP; [Dihydrolipoyllysine-residue (2-methylpropanoyl)transferase] S-(2-methylpropanoyl)dihydrolipoyllysine; 2-Methyl-1-hydroxybutyl-ThPP; [Dihydrolipoyllysine-residue (2-methylpropanoyl)transferase] S-(2-methylbutanoyl)dihydrolipoyllysine; (S)-2-Methylbutanoyl-CoA; 3-Hydroxyisovalerate

## Modules complete in this genome
  Propanoyl-CoA metabolism, propanoyl-CoA => succinyl-CoA (M00741)

## Related pathways
  Citrate cycle (TCA cycle); Pyrimidine metabolism; Valine, leucine and isoleucine biosynthesis; Propanoate metabolism; Terpenoid backbone biosynthesis
